Choline biosynthesis I

Organism: Lactuca sativa
Source: Plant Reactome R-LSA-1119556; GO: choline biosynthetic process (GO:0042425)

Inferred computationally, by protein orthology, from the curated rice pathway; names of forms and residue numbers follow that pathway's proteins.

Parent pathway: Fatty acid and lipid metabolism

Steps in order:

Step 1. L-serine->ethanolamine+CO2
Inputs: L-Ser
Outputs: ETA + CO2
Compartment: cytosol
Enzyme or catalyst: Homologues of Serine decarboxylase, carboxy-lyase activity (EC 4.1.1)
Where:
  L-Ser = L-serine zwitterion
  ETA = ethanolaminium(1+)
  Homologues of Serine decarboxylase = any of gene-LSAT_5X106640, gene-LSAT_5X106560
Next: step 2

Step 2. ethanolamine+ATP->phosphoryl-ethanolamine+ADP
Inputs: ETA + ATP
Outputs: PETA + ADP
Compartment: cytosol
Enzyme or catalyst: Homologues of Ethanolamine kinase, ethanolamine kinase activity (EC 2.7.1.82)
Where:
  PETA = O-phosphoethanolamine
  Homologues of Ethanolamine kinase = any of gene-LSAT_1X109880, gene-LSAT_6X101381
Next: step 3

Step 3. phosphoryl-ethanolamine+SAM->N-methylethanolamine phosphate+SAH
Inputs: PETA + AdoMet
Outputs: N-methylethanolamine phosphate + AdoHcy
Compartment: cytosol
Where:
  AdoMet = S-adenosyl-L-methionine zwitterion
  AdoHcy = S-adenosyl-L-homocysteine zwitterion
Next: step 4

Step 4. N-methylethanolamine phosphate+SAM->N-dimethylethanolamine phosphate+SAH
Inputs: N-methylethanolamine phosphate + AdoMet
Outputs: N,N-dimethylethanolamine phosphate + AdoHcy
Compartment: cytosol
Enzyme or catalyst: gene-LSAT_2X11881, phosphoethanolamine N-methyltransferase activity (EC 2.1.1.103)
Next: step 5

Step 5. N-dimethylethanolamine phosphate+SAM->phosphoryl-choline+SAH
Inputs: N,N-dimethylethanolamine phosphate + AdoMet
Outputs: ChoP + AdoHcy
Compartment: cytosol
Where:
  ChoP = phosphocholine

Participating genes (5): gene-LSAT_1X109880, gene-LSAT_2X11881, gene-LSAT_5X106560, gene-LSAT_5X106640, gene-LSAT_6X101381